Polypeptide chain elongation in Niveispirillum cyanobacteriorum

Class: Protein biosynthesis. Proteins placed by automatic annotation (unreviewed entries).

Other members. Genes: efp (C0V82_15510, A0A2K9NEC2)
